Pectin degradation in Lactiplantibacillus mudanjiangensis

Class: Glycan metabolism. Proteins placed by automatic annotation (unreviewed entries).

Sub-pathway: 2-dehydro-3-deoxy-D-gluconate from pectin
Step 4 of 5: 5-dehydro-4-deoxy-D-glucuronate isomerase (EC 5.3.1.17). Genes: kduI (MUDAN_MDHGFNIF_00282, A0A660DY83)
  5-dehydro-4-deoxy-D-glucuronate = 3-deoxy-D-glycero-2,5-hexodiulosonate [RHEA:23896]
